Organism: Populus trichocarpa
Source: PlantGSEA

Genes (1):
Potri.001G345100

Gene set: KEGG_NUCLEAR_PORE_COMPLEX_PROTEIN_NUP210
nuclear pore complex protein Nup210
